Organism: Malus domestica
Source: MapMan bin assignment (PLAZA 5.0)

Genes assigned to this bin (7):
MD04G1183900, MD05G1291600, MD09G1126400, MD10G1267600, MD12G1197200, MD13G1153400, MD16G1153800

MapMan bin: External stimuli response > light > red/far red light > phytochrome photoreceptor (PHY)
Identifier: 26.1.1.1
Parent bin: External stimuli response > light > red/far red light
